Pathway: Valine, leucine and isoleucine biosynthesis - Moritella yayanosii
KEGG pathway mya00290
Organism: Moritella yayanosii (Prokaryotes > Bacteria > other Gammaproteobacteria > Moritella)
Projected from a reference pathway through KEGG orthologs, so not all of it need apply to this organism.
Class: Metabolism > Amino acid metabolism

## Valine/isoleucine biosynthesis, pyruvate => valine / 2-oxobutanoate => isoleucine (module M00019, complete in this genome)
(1) Pyruvate => (S)-2-Acetolactate. (S)-2-Acetolactate + CO2 <=> 2 Pyruvate (R00226, EC 2.2.1.6). Catalysed by acetolactate synthase I/II/III large subunit: ilvI (MORIYA_2414), ilvG (MORIYA_2922); acetolactate synthase I/III small subunit: ilvH (MORIYA_2413); acetolactate synthase II small subunit: ilvM (MORIYA_2921).
(2) (S)-2-Acetolactate <=> 3-Hydroxy-3-methyl-2-oxobutanoic acid (R05071, EC 1.1.1.86). Catalysed by ketol-acid reductoisomerase: ilvC (MORIYA_2906).
(3) 3-Hydroxy-3-methyl-2-oxobutanoic acid <=> (R)-2,3-Dihydroxy-3-methylbutanoate. (R)-2,3-Dihydroxy-3-methylbutanoate + NADP+ <=> 3-Hydroxy-3-methyl-2-oxobutanoic acid + NADPH + H+ (R04440, EC 1.1.1.86). Catalysed by ketol-acid reductoisomerase: ilvC.
* Alternative to steps 2-3: (S)-2-Acetolactate => (R)-2,3-Dihydroxy-3-methylbutanoate. (R)-2,3-Dihydroxy-3-methylbutanoate + NADP+ <=> (S)-2-Acetolactate + NADPH + H+ (R04439, EC 1.1.1.86). Catalysed by ketol-acid reductoisomerase: ilvC.
(4) (R)-2,3-Dihydroxy-3-methylbutanoate => 3-Methyl-2-oxobutanoic acid. (R)-2,3-Dihydroxy-3-methylbutanoate <=> 3-Methyl-2-oxobutanoic acid + H2O (R04441, EC 4.2.1.9). Catalysed by dihydroxy-acid dehydratase: ilvD (MORIYA_2919).
(5) 3-Methyl-2-oxobutanoic acid => L-Valine. L-Valine + 2-Oxoglutarate <=> 3-Methyl-2-oxobutanoic acid + L-Glutamate (R01214, EC 2.6.1.42). Catalysed by branched-chain amino acid aminotransferase: ilvE (MORIYA_2920).
(6) New starting compound: 2-Oxobutanoate => (S)-2-Aceto-2-hydroxybutanoate. Pyruvate + 2-Oxobutanoate <=> (S)-2-Aceto-2-hydroxybutanoate + CO2 (R08648, EC 2.2.1.6). Catalysed by acetolactate synthase I/II/III large subunit: ilvI, ilvG; acetolactate synthase I/III small subunit: ilvH; acetolactate synthase II small subunit: ilvM.
(7) (S)-2-Aceto-2-hydroxybutanoate <=> (R)-3-Hydroxy-3-methyl-2-oxopentanoate (R05069, EC 1.1.1.86). Catalysed by ketol-acid reductoisomerase: ilvC.
(8) (R)-3-Hydroxy-3-methyl-2-oxopentanoate <=> (R)-2,3-Dihydroxy-3-methylpentanoate. (R)-2,3-Dihydroxy-3-methylpentanoate + NADP+ <=> (R)-3-Hydroxy-3-methyl-2-oxopentanoate + NADPH + H+ (R05068, EC 1.1.1.86). Catalysed by ketol-acid reductoisomerase: ilvC.
(9) (R)-2,3-Dihydroxy-3-methylpentanoate => (S)-3-Methyl-2-oxopentanoic acid. (R)-2,3-Dihydroxy-3-methylpentanoate <=> (S)-3-Methyl-2-oxopentanoic acid + H2O (R05070, EC 4.2.1.9). Catalysed by dihydroxy-acid dehydratase: ilvD.
(10) (S)-3-Methyl-2-oxopentanoic acid => L-Isoleucine. L-Isoleucine + 2-Oxoglutarate <=> (S)-3-Methyl-2-oxopentanoic acid + L-Glutamate (R02199, EC 2.6.1.42). Catalysed by branched-chain amino acid aminotransferase: ilvE.

## Leucine biosynthesis, 2-oxoisovalerate => 2-oxoisocaproate (module M00432, complete in this genome)
(1) 3-Methyl-2-oxobutanoic acid + Acetyl-CoA => alpha-Isopropylmalate. alpha-Isopropylmalate + CoA <=> Acetyl-CoA + 3-Methyl-2-oxobutanoic acid + H2O (R01213, EC 2.3.3.13). Catalysed by 2-isopropylmalate synthase: leuA (MORIYA_2419), leuA (MORIYA_2715).
(2) alpha-Isopropylmalate <=> (2R,3S)-3-Isopropylmalate. alpha-Isopropylmalate <=> 2-Isopropylmaleate + H2O (R03968, EC 4.2.1.33). Catalysed by 3-isopropylmalate/(R)-2-methylmalate dehydratase large subunit: leuC (MORIYA_0422); 3-isopropylmalate/(R)-2-methylmalate dehydratase small subunit: leuD (MORIYA_0421). Then: (2R,3S)-3-Isopropylmalate <=> 2-Isopropylmaleate + H2O (R04001, EC 4.2.1.33). Catalysed by 3-isopropylmalate/(R)-2-methylmalate dehydratase large subunit: leuC; 3-isopropylmalate/(R)-2-methylmalate dehydratase small subunit: leuD.
(3) (2R,3S)-3-Isopropylmalate => 4-Methyl-2-oxopentanoate. (2R,3S)-3-Isopropylmalate + NAD+ <=> (2S)-2-Isopropyl-3-oxosuccinate + NADH + H+ (R04426, EC 1.1.1.85). Catalysed by 3-isopropylmalate dehydrogenase: leuB (MORIYA_2420). Then: 4-Methyl-2-oxopentanoate + CO2 <=> (2S)-2-Isopropyl-3-oxosuccinate (R01652). Non-enzymatic.

## Isoleucine biosynthesis, pyruvate => 2-oxobutanoate (module M00535, partly present)
(1) Pyruvate => (R)-2-Methylmalate. Reaction R07399. No gene is listed for this step.
(2) (R)-2-Methylmalate => 2-Methylmaleate. (R)-2-Methylmalate <=> 2-Methylmaleate + H2O (R03896, EC 4.2.1.35). Catalysed by 3-isopropylmalate/(R)-2-methylmalate dehydratase large subunit: leuC; 3-isopropylmalate/(R)-2-methylmalate dehydratase small subunit: leuD.
(3) 2-Methylmaleate => D-erythro-3-Methylmalate. 2-Methylmaleate + H2O <=> D-erythro-3-Methylmalate (R03898, EC 4.2.1.35). Catalysed by 3-isopropylmalate/(R)-2-methylmalate dehydratase large subunit: leuC; 3-isopropylmalate/(R)-2-methylmalate dehydratase small subunit: leuD.
(4) D-erythro-3-Methylmalate => 2-Oxobutanoate. 2-Oxobutanoate + CO2 + NADH + H+ <=> D-erythro-3-Methylmalate + NAD+ (R00994, EC 1.1.1.85). Catalysed by 3-isopropylmalate dehydrogenase: leuB.

## Further reactions
* L-Threonine => 2-Oxobutanoate. L-Threonine <=> 2-Oxobutanoate + Ammonia (R00996, EC 4.3.1.19). Catalysed by threonine dehydratase: ilvA (MORIYA_2914).
* 3-Methyl-2-oxobutanoic acid <=> L-Valine. L-Valine + Pyruvate <=> 3-Methyl-2-oxobutanoic acid + L-Alanine (R01215, EC 2.6.1.66). Catalysed by valine--pyruvate aminotransferase: avtA (MORIYA_2977); alanine-synthesizing transaminase: yfbQ (MORIYA_4090).
* 3-Methyl-2-oxobutanoic acid => L-Valine. L-Valine + H2O + NAD+ <=> 3-Methyl-2-oxobutanoic acid + Ammonia + NADH + H+ (R01434, EC 1.4.1.9). Catalysed by leucine dehydrogenase: ldh (MORIYA_0498).
* (S)-3-Methyl-2-oxopentanoic acid => L-Isoleucine. L-Isoleucine + NAD+ + H2O <=> (S)-3-Methyl-2-oxopentanoic acid + Ammonia + NADH + H+ (R02196, EC 1.4.1.9). Catalysed by leucine dehydrogenase: ldh.
* L-Leucine <=> 4-Methyl-2-oxopentanoate. L-Leucine + H2O + NAD+ <=> 4-Methyl-2-oxopentanoate + Ammonia + NADH + H+ (R01088, EC 1.4.1.9). Catalysed by leucine dehydrogenase: ldh.
* L-Leucine <=> 4-Methyl-2-oxopentanoate. L-Leucine + 2-Oxoglutarate <=> 4-Methyl-2-oxopentanoate + L-Glutamate (R01090, EC 2.6.1.42). Catalysed by branched-chain amino acid aminotransferase: ilvE.

## Compounds on the reference map, across all species
Pyruvate; Acetyl-CoA; 2-Oxobutanoate; L-Leucine; 3-Methyl-2-oxobutanoic acid; L-Valine; L-Threonine; 4-Methyl-2-oxopentanoate; L-Isoleucine; (S)-3-Methyl-2-oxopentanoic acid; 2-Methylmaleate; alpha-Isopropylmalate; (R)-2-Methylmalate; 2-Isopropylmaleate; 3-Hydroxy-3-methyl-2-oxobutanoic acid; (2S)-2-Isopropyl-3-oxosuccinate; (R)-2,3-Dihydroxy-3-methylbutanoate; (2R,3S)-3-Isopropylmalate; (S)-2-Aceto-2-hydroxybutanoate; (R)-2,3-Dihydroxy-3-methylpentanoate; (S)-2-Acetolactate; D-erythro-3-Methylmalate; (R)-3-Hydroxy-3-methyl-2-oxopentanoate

## Modules complete in this genome
* Valine/isoleucine biosynthesis, pyruvate => valine / 2-oxobutanoate => isoleucine (M00019)
* Isoleucine biosynthesis, threonine => 2-oxobutanoate => isoleucine (M00570)
* Leucine biosynthesis, 2-oxoisovalerate => 2-oxoisocaproate (M00432)

## Related pathways
* Glycine, serine and threonine metabolism; Valine, leucine and isoleucine degradation; Pyruvate metabolism
